# Fluorobenzoate degradation - Streptomyces liliifuscus
KEGG pathway slf00364
Organism: Streptomyces liliifuscus (Prokaryotes > Bacteria > Actinomycetota > Streptomyces)
Genes are placed on KEGG's reference pathway by orthology. The organism may not use every step.
Class: Metabolism > Xenobiotics biodegradation and metabolism

## Reactions
- 2-Bromomaleylacetate => 2-Maleylacetate. 2-Bromomaleylacetate + NADH + H+ <=> 2-Maleylacetate + NAD+ + Bromide (R07781, EC 1.3.1.32). Catalysed by maleylacetate reductase: JEQ17_02160, JEQ17_08025.
- 5-Fluoromuconolactone => 2-Maleylacetate. 5-Fluoromuconolactone + H2O <=> 2-Maleylacetate + Hydrofluoric acid (R08120, EC 3.1.1.45). Catalysed by carboxymethylenebutenolidase: JEQ17_44655, JEQ17_02110, JEQ17_11000.
- 3-Fluoro-cis,cis-muconate <=> 4-Fluoromuconolactone (R08116, EC 5.5.1.1). Catalysed by muconate cycloisomerase: JEQ17_46895.
- 4-Fluoromuconolactone => 2-Maleylacetate. 4-Fluoromuconolactone + H2O <=> 2-Maleylacetate + Hydrofluoric acid (R08121, EC 3.1.1.45). Catalysed by carboxymethylenebutenolidase: JEQ17_44655, JEQ17_02110, JEQ17_11000.
